Organism: Adhaeribacter swui. Proteins placed by automatic annotation (unreviewed entries).

Other members. Genes: fahA (HUW51_23390, A0A7G7GEC4)

Pathway: L-phenylalanine degradation (amino-acid degradation) in Adhaeribacter swui.
